Pathway: Dioxin degradation - Streptomyces noursei ZPM
KEGG pathway sall00621
Organism: Streptomyces noursei ZPM (Prokaryotes > Bacteria > Actinomycetota > Streptomyces)
Genes are placed on KEGG's reference pathway by orthology. The organism may not use every step.
Class: Metabolism > Xenobiotics biodegradation and metabolism

Dioxins and dioxin-like compounds, including PCDDs, PCDFs and PCBs, are persistent organic pollutants (POPs) that are resistant to environmental degradation. However, POPs can be degraded by certain microorganisms with acquisition of a novel set of enzymes, such as biphenyl degradation by Paraburkholderia xenovorans LB400 involving four novel enzymes encoded in operon-like structures. DDT, another POP, and carbazol are also known to be degraded in similar pathways.

Reactions
* 2-Hydroxy-2,4-pentadienoate => 4-Hydroxy-2-oxopentanoate. 2-Hydroxy-2,4-pentadienoate + H2O <=> 4-Hydroxy-2-oxopentanoate (R02601, EC 4.2.1.80). Catalysed by 2-keto-4-pentenoate hydratase: SAZ_38395.
* 4-Hydroxy-2-oxopentanoate => Pyruvate + Acetaldehyde. Acetaldehyde + Pyruvate <=> 4-Hydroxy-2-oxopentanoate (R00750, EC 4.1.3.39). Catalysed by 4-hydroxy 2-oxovalerate aldolase: SAZ_38405.
* Acetaldehyde => Acetyl-CoA. Acetaldehyde + CoA + NAD+ <=> Acetyl-CoA + NADH + H+ (R00228, EC 1.2.1.10). Catalysed by acetaldehyde dehydrogenase: SAZ_38400.
* 2-Hydroxymuconate <=> gamma-Oxalocrotonate (R03966, EC 5.3.2.6). Catalysed by 4-oxalocrotonate tautomerase: SAZ_05885.

Compounds on the reference map, across all species
Pyruvate; Acetyl-CoA; Acetaldehyde; Catechol; Anthranilate; Benzoate; 2-Hydroxy-2,4-pentadienoate; Salicylate; 2-Hydroxy-6-oxo-6-phenylhexa-2,4-dienoate; 4-Chlorobenzoate; 2-Hydroxymuconate; Biphenyl-2,3-diol; 4-Chlorophenylacetate; gamma-Oxalocrotonate; 2,2',3-Trihydroxybiphenyl; 4-Hydroxy-2-oxopentanoate; 1,1-Dichloro-2,2-bis(4-chlorophenyl)ethylene; DDT; 4-Chlorobiphenyl; cis-2,3-Dihydro-2,3-dihydroxy-4'-chlorobiphenyl; 2,3-Dihydroxy-4'-chlorobiphenyl; 2-Hydroxy-6-oxo-6-(4'-chlorophenyl)-hexa-2,4-dienoate; Biphenyl; cis-2,3-Dihydro-2,3-dihydroxybiphenyl; 1,1-Dichloro-2-(dihydroxy-4'-chlorophenyl)-2-(4'-chlorophenyl)ethylene; 6-Oxo-2-hydroxy-7-(4'-chlorophenyl)-3,8,8-trichloroocta-2E,4E,7E-trienoate; 2-(4'-Chlorophenyl)-3,3-dichloropropenoate; 2,3,7,8-Tetrachlorodibenzodioxin; Dibenzofuran; 2-Hydroxy-6-oxo-6-(2-hydroxyphenyl)-hexa-2,4-dienoate; Dibenzo-p-dioxin; 2,2',3-Trihydroxydiphenylether; 2-Hydroxy-6-oxo-6-(2-hydroxyphenoxy)-hexa-2,4-dienoate; Carbazole; 2'-Aminobiphenyl-2,3-diol; 2-Hydroxy-6-oxo-(2'-aminophenyl)-hexa-2,4-dienoate; 3,4,3',4'-Tetrachlorobiphenyl; 2-Hydroxy-3-chloropenta-2,4-dienoate; 3,3',4,4',5-Pentachlorobiphenyl; 1,2,3,7,8-Pentachlorodibenzodioxin; 1,2,3,4,7,8-Hexachlorodibenzodioxin; 1,2,3,6,7,8-Hexachlorodibenzodioxin; 1,2,3,7,8,9-Hexachlorodibenzodioxin; 1,2,3,4,6,7,8-Heptachlorodibenzodioxin; 2,3,7,8-Tetrachlorodibenzofuran; 1,2,3,7,8-Pentachlorodibenzofuran; 2,3,4,7,8-Pentachlorodibenzofuran; 1,2,3,4,7,8-Hexachlorodibenzofuran; 1,2,3,7,8,9-Hexachlorodibenzofuran; 1,2,3,6,7,8-Hexachlorodibenzofuran; 2,3,4,6,7,8-Hexachlorodibenzofuran; 1,2,3,4,6,7,8-Heptachlorodibenzofuran; 1,2,3,4,7,8,9-Heptachlorodibenzofuran; 1,2,3,4,6,7,8,9-Octachlorodibenzofuran; 3,4,4',5-Tetrachlorobiphenyl; 3,4,5,3',4',5'-Hexachlorobiphenyl; 2,3,4,3',4'-Pentachlorobiphenyl; 2,3,4,4',5-Pentachlorobiphenyl; 2,3',4,4',5-Pentachlorobiphenyl; 2,3',4,4',5'-Pentachlorobiphenyl; 2,3,3',4,4',5-Hexachlorobiphenyl; 2,3,3',4,4',5'-Hexachlorobiphenyl; 2,3',4,4',5,5'-Hexachlorobiphenyl; 2,3,3',4,4',5,5'-Heptachlorobiphenyl; 1,2,3,4,6,7,8,9-Octachlorodibenzo-p-dioxin; cis-3-[2,2-Dichloro-1-(4-chlorophenyl)vinyl]-6-chlorocyclohexa-3,5-diene-1,2-diol

Related pathways
* Citrate cycle (TCA cycle); Tyrosine metabolism; Benzoate degradation; Fluorobenzoate degradation; Pyruvate metabolism; Aminobenzoate degradation
